Organism: Chara braunii

Inferred computationally, by protein orthology, from the curated rice pathway; names of forms and residue numbers follow that pathway's proteins.

Steps:

1. Arginine decarboxylase
L-Arg -> CO2 + AGM
Compartment: cytosol
Enzyme or catalyst: CBR_g48280, arginine decarboxylase activity (EC 4.1.1.19)
Where:
  L-Arg = L-argininium(1+)
  AGM = agmatinium(2+)
Leads on, in another pathway, to: Agmatine deiminase

Participating genes (1): CBR_g48280

Name of the pathway: Putrescine biosynthesis I
Plant Reactome R-CBA-1119447; GO: obsolete putrescine biosynthetic process from arginine (GO:0033388)

Parent pathway: Amine and polyamine biosynthesis